One subsystem of EMBL GEMs Alteromonas lipolytica JW12, a genome-scale metabolic model of Alteromonas lipolytica JW12: 6 reactions and 4 genes.
The model file names no subsystems; reactions are grouped by the subsystem or pathway that their identifiers have in BiGG, VMH, KEGG or MetaCyc, so a group may be only a fragment of its pathway.

- O2 + 3-4-Dihydroxyphenylacetate → H+ + 2-Hydroxy-5-carboxymethylmuconate-Semialdehyde in the cytosol. 3 4 dihydroxyphenylacetate 2 3 dioxygenase (EC 1.13.11.15), no gene assigned.
- H2O + NAD+ + 2-Hydroxy-5-carboxymethylmuconate-Semialdehyde → 2 H+ + NADH + 5-Carboxymethyl-2-hydroxymuconate in the cytosol. 4 carboxy 2 hydroxymuconate 6 semialdehyde dehydrogenase (EC 1.2.1.60), no gene assigned.
- 5-Carboxymethyl-2-hydroxymuconate → 5-Carboxy-2-oxohept-3-enedioate in the cytosol. 5 carboxymethyl 2 hydroxymuconate delta isomerase (EC 5.3.3.10), encoded by WP_070178628.1.
- H+ + 5-Carboxy-2-oxohept-3-enedioate → CO2 + 2-Hydroxyhepta-2-4-dienedioate in the cytosol. 5 carboxy 2 oxohept 3 enedioate decarboxylation, encoded by WP_070175632.1.
- H2O + 2-Hydroxyhepta-2-4-dienedioate → 4-Hydroxy-2-ketopimelate in the cytosol. 2hh24dd hydratase, encoded by WP_070176946.1.
- 4-Hydroxy-2-ketopimelate → Pyruvate + Succinic semialdehyde in the cytosol. 4h2kpi Lyase (EC 4.1.2.52), encoded by WP_070175757.1.

Subsystem: 4 hydroxyphenylacetate catabolism